Pathway: Pantothenate and CoA biosynthesis - Burkholderia ubonensis
KEGG pathway bub00770
Organism: Burkholderia ubonensis (Prokaryotes > Bacteria > Betaproteobacteria > Burkholderia)
The steps and any description are KEGG's general ones. This genome's genes are matched to them by orthology.
Class: Metabolism > Metabolism of cofactors and vitamins

Pantothenate biosynthesis, valine/L-aspartate => pantothenate (module M00119, complete in this genome)
1. L-Valine <=> 3-Methyl-2-oxobutanoic acid. L-Valine + 2-Oxoglutarate <=> 3-Methyl-2-oxobutanoic acid + L-Glutamate (R01214, EC 2.6.1.42). Catalysed by branched-chain amino acid aminotransferase: ilvE (BW23_2263).
2. 3-Methyl-2-oxobutanoic acid => 2-Dehydropantoate. 5,10-Methylenetetrahydrofolate + 3-Methyl-2-oxobutanoic acid + H2O <=> Tetrahydrofolate + 2-Dehydropantoate (R01226, EC 2.1.2.11). Catalysed by 3-methyl-2-oxobutanoate hydroxymethyltransferase: panB (BW23_4234), panB (BW23_984).
3. 2-Dehydropantoate <=> (R)-Pantoate. (R)-Pantoate + NADP+ <=> 2-Dehydropantoate + NADPH + H+ (R02472, EC 1.1.1.169). Catalysed by 2-dehydropantoate 2-reductase: BW23_3062, BW23_5286, BW23_5715.
4. New starting compound: L-Aspartate => beta-Alanine. L-Aspartate <=> beta-Alanine + CO2 (R00489, EC 4.1.1.11). Catalysed by aspartate 1-decarboxylase: panD (BW23_2441).
5. (R)-Pantoate + beta-Alanine => Pantothenate. ATP + (R)-Pantoate + beta-Alanine <=> AMP + Diphosphate + Pantothenate (R02473, EC 6.3.2.1). Catalysed by pantoate--beta-alanine ligase: panC (BW23_2442).

Coenzyme A biosynthesis, pantothenate => CoA (module M00120, complete in this genome)
1. Pantothenate => D-4'-Phosphopantothenate. ATP + Pantothenate <=> ADP + D-4'-Phosphopantothenate (R03018, EC 2.7.1.33). Catalysed by type III pantothenate kinase: coaX (BW23_1978).
2. D-4'-Phosphopantothenate => (R)-4'-Phosphopantothenoyl-L-cysteine. CTP + D-4'-Phosphopantothenate + L-Cysteine <=> CMP + Diphosphate + (R)-4'-Phosphopantothenoyl-L-cysteine (R04231, EC 6.3.2.5). Catalysed by phosphopantothenoylcysteine decarboxylase / phosphopantothenate---cysteine ligase: coaBC (BW23_2372).
3. (R)-4'-Phosphopantothenoyl-L-cysteine => Pantetheine 4'-phosphate. (R)-4'-Phosphopantothenoyl-L-cysteine <=> Pantetheine 4'-phosphate + CO2 (R03269, EC 4.1.1.36). Catalysed by phosphopantothenoylcysteine decarboxylase / phosphopantothenate---cysteine ligase: coaBC.
4. Pantetheine 4'-phosphate <=> Dephospho-CoA. ATP + Pantetheine 4'-phosphate <=> Diphosphate + Dephospho-CoA (R03035, EC 2.7.7.3). Catalysed by pantetheine-phosphate adenylyltransferase: coaD (BW23_2077).
5. Dephospho-CoA => CoA. ATP + Dephospho-CoA <=> ADP + CoA (R00130, EC 2.7.1.24). Catalysed by dephospho-CoA kinase: coaE (BW23_1171).

Pyrimidine degradation, uracil => beta-alanine, thymine => 3-aminoisobutanoate (module M00046, complete in this genome)
1. Uracil <=> 5,6-Dihydrouracil. 5,6-Dihydrouracil + NAD+ <=> Uracil + NADH + H+ (R00977, EC 1.3.1.1). Catalysed by dihydropyrimidine dehydrogenase (NAD+) subunit PreT: BW23_6312; dihydropyrimidine dehydrogenase (NAD+) subunit PreA: BW23_6311.
2. 5,6-Dihydrouracil => 3-Ureidopropionate. 5,6-Dihydrouracil + H2O <=> 3-Ureidopropionate (R02269, EC 3.5.2.2). Catalysed by dihydropyrimidinase: hydA (BW23_6309).
3. 3-Ureidopropionate => beta-Alanine. 3-Ureidopropionate + H2O <=> beta-Alanine + CO2 + Ammonia (R00905, EC 3.5.1.6). Catalysed by beta-ureidopropionase / N-carbamoyl-L-amino-acid hydrolase: BW23_4894, BW23_6313.
4. New starting compound: Thymine => (R)-5,6-Dihydrothymine. (R)-5,6-Dihydrothymine + NAD+ <=> Thymine + NADH + H+ (R11026, EC 1.3.1.1). Catalysed by dihydropyrimidine dehydrogenase (NAD+) subunit PreT: BW23_6312; dihydropyrimidine dehydrogenase (NAD+) subunit PreA: BW23_6311.
5. (R)-5,6-Dihydrothymine => (R)-3-Ureidoisobutyrate. (R)-5,6-Dihydrothymine + H2O <=> (R)-3-Ureidoisobutyrate (R03055, EC 3.5.2.2). Catalysed by dihydropyrimidinase: hydA.
6. (R)-3-Ureidoisobutyrate => (R)-3-Amino-2-methylpropanoate. (R)-3-Ureidoisobutyrate + H2O <=> (R)-3-Amino-2-methylpropanoate + CO2 + Ammonia (R04666, EC 3.5.1.6). Catalysed by beta-ureidopropionase / N-carbamoyl-L-amino-acid hydrolase: BW23_4894, BW23_6313.

Further reactions
- 3-Aminopropanal => beta-Alanine. 3-Aminopropanal + NAD+ + H2O <=> beta-Alanine + NADH + H+ (R00904, EC 1.2.1.3). Catalysed by aldehyde dehydrogenase (NAD+): BW23_2466, BW23_3223, BW23_5972.
- CoA + Apo-[acyl-carrier protein] => Acyl-carrier protein + Adenosine 3',5'-bisphosphate. CoA + Apo-[acyl-carrier protein] <=> Adenosine 3',5'-bisphosphate + Acyl-carrier protein (R01625, EC 2.7.8.7, 2.7.8.-). Catalysed by holo-[acyl-carrier protein] synthase: acpS (BW23_593); 4'-phosphopantetheinyl transferase: BW23_2732.
- Pyruvate => (S)-2-Acetolactate. (S)-2-Acetolactate + CO2 <=> 2 Pyruvate (R00226, EC 2.2.1.6). Catalysed by acetolactate synthase I/II/III large subunit: BW23_1574, ilvB (BW23_2597), BW23_4540, BW23_5499; acetolactate synthase I/III small subunit: ilvN (BW23_2598).
- (S)-2-Acetolactate => (R)-2,3-Dihydroxy-3-methylbutanoate. (R)-2,3-Dihydroxy-3-methylbutanoate + NADP+ <=> (S)-2-Acetolactate + NADPH + H+ (R04439, EC 1.1.1.86). Catalysed by ketol-acid reductoisomerase: ilvC (BW23_2599), BW23_6328.
- (R)-2,3-Dihydroxy-3-methylbutanoate => 3-Methyl-2-oxobutanoic acid. (R)-2,3-Dihydroxy-3-methylbutanoate <=> 3-Methyl-2-oxobutanoic acid + H2O (R04441, EC 4.2.1.9). Catalysed by dihydroxy-acid dehydratase: ilvD (BW23_2420), ilvD (BW23_5350).
- Pantetheine => Pantetheine 4'-phosphate. ATP + Pantetheine <=> ADP + Pantetheine 4'-phosphate (R02971, EC 2.7.1.33). Catalysed by type III pantothenate kinase: coaX.
- N-((R)-Pantothenoyl)-L-cysteine => (R)-4'-Phosphopantothenoyl-L-cysteine. ATP + N-((R)-Pantothenoyl)-L-cysteine <=> ADP + (R)-4'-Phosphopantothenoyl-L-cysteine (R04391, EC 2.7.1.33). Catalysed by type III pantothenate kinase: coaX.

Compounds on the reference map, across all species
CoA; Pyruvate; L-Aspartate; Adenosine 3',5'-bisphosphate; L-Cysteine; beta-Alanine; Uracil; 3-Methyl-2-oxobutanoic acid; L-Valine; Acyl-carrier protein; 5,6-Dihydrouracil; (R)-Pantoate; Spermine; Pantetheine; Pantothenate; Dephospho-CoA; 2-Dehydropantoate; (R)-4-Dehydropantoate; (R)-3,3-Dimethylmalate; Pantetheine 4'-phosphate; 3-Ureidopropionate; D-4'-Phosphopantothenate; Apo-[acyl-carrier protein]; N-((R)-Pantothenoyl)-L-cysteine; (R)-2,3-Dihydroxy-3-methylbutanoate; (R)-4'-Phosphopantothenoyl-L-cysteine; 3-Aminopropanal; Pantothenol; (S)-2-Acetolactate; (R)-4-Phosphopantoate

Modules complete in this genome
- Valine/isoleucine biosynthesis, pyruvate => valine / 2-oxobutanoate => isoleucine (M00019)
- Pyrimidine degradation, uracil => beta-alanine, thymine => 3-aminoisobutanoate (M00046)
- Pantothenate biosynthesis, valine/L-aspartate => pantothenate (M00119)
- Coenzyme A biosynthesis, pantothenate => CoA (M00120)

Related pathways
- Glycolysis / Gluconeogenesis; Pyrimidine metabolism; Alanine, aspartate and glutamate metabolism; Cysteine and methionine metabolism; Arginine and proline metabolism; beta-Alanine metabolism; Propanoate metabolism
